One subsystem of 7998 (GEMsforTrophicLevels), a genome-scale metabolic model of Ictalurus punctatus: 31 reactions and 20 genes.

- GDP-L-fucose + type I A glycolipid -> fucacgalfucgalacglcgalgluside heparan sulfate + GDP + H+ in the Golgi apparatus. HMR_8264 (EC 2.4.1.65), encoded by ENSIPUG00000008782 or ENSIPUG00000021799 or ENSIPUG00000021803.
- GDP-L-fucose + type I B glycolipid -> fucgalfucgalacglcgalgluside heparan sulfate + GDP + H+ in the Golgi apparatus. HMR_8268 (EC 2.4.1.65), encoded by ENSIPUG00000008782 or ENSIPUG00000021799 or ENSIPUG00000021803.
- GDP-L-fucose + type I H glycolipid -> GDP + glycolipid + H+ in the Golgi apparatus. 3-Galactosyl-N-Acetylglucosaminide 4-Alpha-L-Fucosyltransferase (EC 2.4.1.65), encoded by ENSIPUG00000008782 or ENSIPUG00000021799 or ENSIPUG00000021803.
- LacCer pool + UDP-N-acetylglucosamine -> H+ + lc3Cer + UDP in the Golgi apparatus. HMR_8275 (EC 2.4.1.206), encoded by ENSIPUG00000002742 or ENSIPUG00000009605.
- lc3Cer + UDP-galactose -> H+ + lc4Cer + UDP in the Golgi apparatus. HMR_8276 (EC 2.4.1.-), encoded by ENSIPUG00000011682.
- CMP-N-acetylneuraminate + lc4Cer -> acngalacglcgalgluside heparan sulfate + CMP + H+ in the Golgi apparatus. HMR_8318 (EC 2.4.99.6), encoded by ENSIPUG00000014076 or ENSIPUG00000015857.
- acngalacglcgalgluside heparan sulfate + GDP-L-fucose -> GDP + H+ + IV3Neu5Ac,III4Fuc-Lc4Cer in the Golgi apparatus. HMR_8319, encoded by ENSIPUG00000008782 or ENSIPUG00000021799 or ENSIPUG00000021803.
- lc3Cer + UDP-galactose -> H+ + lactoneotetraosylceramide + UDP in the Golgi apparatus. HMR_8277 (EC 2.4.1.-), encoded by ENSIPUG00000017484 or ENSIPUG00000017493 or ENSIPUG00000017550 or ENSIPUG00000017563.
- lactoneotetraosylceramide + UDP-N-acetylglucosamine -> H+ + nLc5Cer + UDP in the Golgi apparatus. HMR_8278 (EC 2.4.1.-), encoded by ENSIPUG00000013024 or ENSIPUG00000024378.
- nLc5Cer [Golgi apparatus] + UDP-galactose [Golgi apparatus] -> H+ [Golgi apparatus] + nLc6Cer [cytosol] + UDP [Golgi apparatus]. HMR_8279 (EC 2.4.1.-), encoded by ENSIPUG00000017484 or ENSIPUG00000017493 or ENSIPUG00000017550 or ENSIPUG00000017563.
- nLc5Cer + UDP-galactose -> H+ + nLc6Cer + UDP in the Golgi apparatus. UDP-GlcNac:Betagal Beta-1, 3-N-Acetylglucosaminyltransferase 3, Golgi Apparatus, encoded by ENSIPUG00000017484 or ENSIPUG00000017493 or ENSIPUG00000017550 or ENSIPUG00000017563. PMID 10072769.
- nLc6Cer + UDP-N-acetylglucosamine -> H+ + nLc7Cer + UDP in the Golgi apparatus. HMR_8305, encoded by ENSIPUG00000013024 or ENSIPUG00000024378.
- nLc7Cer + UDP-galactose -> H+ + nLc8Cer + UDP in the Golgi apparatus. HMR_8306 (EC 2.4.1.-), encoded by ENSIPUG00000017484 or ENSIPUG00000017493 or ENSIPUG00000017550 or ENSIPUG00000017563.
- GDP-L-fucose + nLc8Cer -> fucgalacglc13galacglcgal14acglcgalgluside heparan sulfate + GDP + H+ in the Golgi apparatus. HMR_8307 (EC 2.4.1.-), encoded by ENSIPUG00000003994 or ENSIPUG00000005333 or ENSIPUG00000008419 or ENSIPUG00000022912 or ENSIPUG00000022917.
- fucgalacglc13galacglcgal14acglcgalgluside heparan sulfate + GDP-L-fucose -> fucfucgalacglc13galacglcgal14acglcgalgluside heparan sulfate + GDP + H+ in the Golgi apparatus. HMR_8308 (EC 2.4.1.-), encoded by ENSIPUG00000003994 or ENSIPUG00000005333 or ENSIPUG00000008419 or ENSIPUG00000022912 or ENSIPUG00000022917.
- fucfucgalacglc13galacglcgal14acglcgalgluside heparan sulfate + GDP-L-fucose -> fucfucfucgalacglc13galacglcgal14acglcgalgluside heparan sulfate + GDP + H+ in the Golgi apparatus. HMR_8309 (EC 2.4.1.-), encoded by ENSIPUG00000003994 or ENSIPUG00000005333 or ENSIPUG00000008419 or ENSIPUG00000022912 or ENSIPUG00000022917.
- GDP-L-fucose + nLc6Cer -> GDP + H+ + V3Fuc-nLc6Cer in the Golgi apparatus. HMR_8332 (EC 2.4.1.-), encoded by ENSIPUG00000003994 or ENSIPUG00000005333 or ENSIPUG00000008419 or ENSIPUG00000022912 or ENSIPUG00000022917.
- GDP-L-fucose + V3Fuc-nLc6Cer -> fucfuc132galacglcgal14acglcgalgluside heparan sulfate + GDP + H+ in the Golgi apparatus. HMR_8333 (EC 2.4.1.-), encoded by ENSIPUG00000003994 or ENSIPUG00000005333 or ENSIPUG00000008419 or ENSIPUG00000022912 or ENSIPUG00000022917.
- GDP-L-fucose + nLc6Cer -> GDP + H+ + III3Fuc-nLc6Cer in the Golgi apparatus. HMR_8334 (EC 2.4.1.-), encoded by ENSIPUG00000003994 or ENSIPUG00000005333 or ENSIPUG00000008419 or ENSIPUG00000022912 or ENSIPUG00000022917.
- GDP-L-fucose + lactoneotetraosylceramide -> GDP + H+ + lacto-N-fucopentaosyl-III-ceramide in the Golgi apparatus. HMR_8322 (EC 2.4.1.-), encoded by ENSIPUG00000003994 or ENSIPUG00000005333 or ENSIPUG00000008419 or ENSIPUG00000022912 or ENSIPUG00000022917.
- acgalfuc12gal14acglcgalgluside heparan sulfate + UDP-galactose -> galacgalfuc12gal14acglcgalgluside heparan sulfate + H+ + UDP in the Golgi apparatus. HMR_8285 (EC 2.4.1.-), encoded by ENSIPUG00000017484 or ENSIPUG00000017493 or ENSIPUG00000017550 or ENSIPUG00000017563.
- GDP-L-fucose + type II H glycolipid -> GDP + glycolipid + H+ in the Golgi apparatus. HMR 8287 (EC 2.4.1.-), encoded by ENSIPUG00000003994 or ENSIPUG00000005333 or ENSIPUG00000008419 or ENSIPUG00000022912 or ENSIPUG00000022917.
- acgalfucgalacglcgal14acglcgalgluside heparan sulfate + UDP-galactose -> galacgalfucgalacglcgal14acglcgalgluside heparan sulfate + H+ + UDP in the Golgi apparatus. HMR_8293 (EC 2.4.1.-), encoded by ENSIPUG00000017484 or ENSIPUG00000017493 or ENSIPUG00000017550 or ENSIPUG00000017563.
- G00077 [Golgi apparatus] + UDP-galactose [Golgi apparatus] -> H+ [cytosol] + iso-nLc8Cer [cytosol] + UDP [Golgi apparatus]. HMR_8317 (EC 2.4.1.-), encoded by ENSIPUG00000017484 or ENSIPUG00000017493 or ENSIPUG00000017550 or ENSIPUG00000017563.
- GDP-L-fucose + sialyl-3-paragloboside -> GDP + H+ + IV3NeuAc,III3Fuc-nLc4Cer in the Golgi apparatus. HMR_8326 (EC 2.4.1.-), encoded by ENSIPUG00000003994 or ENSIPUG00000005333 or ENSIPUG00000008419 or ENSIPUG00000022912 or ENSIPUG00000022917.
- CMP-N-acetylneuraminate + sialyl-3-paragloboside -> 3,8-LD1 + CMP + H+ in the Golgi apparatus. HMR_8327 (EC 2.4.99.-), encoded by ENSIPUG00000005289.
- GDP-L-fucose + VI2Fuc-nLc6 -> fucfucgalacglcgal14acglcgalgluside heparan sulfate + GDP + H+ in the Golgi apparatus. HMR_8330 (EC 2.4.1.-), encoded by ENSIPUG00000003994 or ENSIPUG00000005333 or ENSIPUG00000008419 or ENSIPUG00000022912 or ENSIPUG00000022917.
- fucfucgalacglcgal14acglcgalgluside heparan sulfate + GDP-L-fucose -> fucfucfucgalacglcgal14acglcgalgluside heparan sulfate + GDP + H+ in the Golgi apparatus. HMR_8331 (EC 2.4.1.-), encoded by ENSIPUG00000003994 or ENSIPUG00000005333 or ENSIPUG00000008419 or ENSIPUG00000022912 or ENSIPUG00000022917.
- G00077 + UDP-galactose -> H+ + UDP + I-Antigen in the Golgi apparatus. UDP-GlcNac:Betagal Beta-1, 3-N-Acetylglucosaminyltransferase 3, Golgi Apparatus, encoded by ENSIPUG00000017484 or ENSIPUG00000017493 or ENSIPUG00000017550 or ENSIPUG00000017563. PMID 10072769.
- GDP-L-fucose + type I H glycolipid -> GDP + H+ + Leb Glycolipid in the Golgi apparatus. Fucosyltransferase 3 (Galactoside 3 (4)-L-Fucosyltransferase, Lewis Blood Group Included) 1 (EC 2.4.1.65), encoded by ENSIPUG00000008782 or ENSIPUG00000021799 or ENSIPUG00000021803. PMID 12424536, 12493760, 1977660.
- GDP-L-fucose + type II H glycolipid -> GDP + H+ + Ley Glycolipid in the Golgi apparatus. Alpha- (1, 3)-Fucosyltransferase (EC 2.4.1.152), encoded by ENSIPUG00000003994 or ENSIPUG00000005333 or ENSIPUG00000008419 or ENSIPUG00000022912 or ENSIPUG00000022917. PMID 10386598.

Subsystem: Blood group biosynthesis